Phospholipid metabolism in Streptomyces odorifer

Class: Lipid metabolism. Proteins placed by automatic annotation (unreviewed entries).

Member: CDP-diacylglycerol--glycerol-3-phosphate 1-phosphatidyltransferase (EC 2.7.8.5). Genes: pgsA (G6W59_19955, A0A7Y6F0Y5)
  a CDP-1,2-diacyl-sn-glycerol + sn-glycerol 3-phosphate = a 1,2-diacyl-sn-glycero-3-phospho-(1'-sn-glycero-3'-phosphate) + CMP + H(+) [RHEA:12593]
Other members. Genes: G6W59_13035 (A0A7Y6F2D6)
